Leucopelargonidin and leucocyanidin biosynthesis

Organism: Brassica napus
Source: Plant Reactome R-BNA-1119415

Inferred computationally, by protein orthology, from the curated rice pathway; names of forms and residue numbers follow that pathway's proteins.

Parent pathway: Secondary metabolism

Steps (the source gives no order):

Step 1. dihydrokaempferol + NADPH + H+ + O2 -> dihydroquercetin + NADP+ + H2O
Reaction: dihydrokaempferol + NADPH + H+ + O2 => dihydroquercetin + NADP+ + H2O
Takes place in: cytosol
Enzyme or catalyst: Homologues of flavonoid-3-hydroxylase (LOC_OS10G16974.1), flavonoid 3'-monooxygenase activity (EC 1.14.14.82)
Where:
  dihydroquercetin = (+)-taxifolin
  Homologues of flavonoid-3-hydroxylase (LOC_OS10G16974.1) = any of GSBRNA2T00107166001, GSBRNA2T00136074001

Step 2. eriodictyol+O2+alpha-ketoglutarate->dihydroquercetin+CO2+succinate
Reaction: eriodictyol + O2 + 2OG => dihydroquercetin + CO2 + SUCCA
Takes place in: cytosol
Enzyme or catalyst: Homologues of Flavanone-3-hydroxylase, putative (LOC_Os04g56700.1), flavanone 3-dioxygenase activity (EC 1.14.11.9)
Where:
  2OG = 2-oxoglutarate(2-)
  SUCCA = succinate(2-)
  Homologues of Flavanone-3-hydroxylase, putative (LOC_Os04g56700.1) = any of GSBRNA2T00151310001, F3H-2, GSBRNA2T00126454001, LOC106444347, LOC111197703

Members (7): F3H-2, GSBRNA2T00107166001, GSBRNA2T00126454001, GSBRNA2T00136074001, GSBRNA2T00151310001, LOC106444347, LOC111197703